Serine biosynthesis in Rhodoplanes Z2-YC6860

Genome GCF_001579845.1 (Alphaproteobacteria); 4 of 4 orthologous groups present.

- SerA, Phosphoglycerate dehydrogenase (COG0111; EC 1.1.1.95): RHPLAN_RS04410 (WP_068014173.1, 324 aa), RHPLAN_RS04660 (WP_068014264.1, 321 aa), RHPLAN_RS09530 (WP_157100171.1, 330 aa), RHPLAN_RS10535 (WP_068016999.1, 353 aa), RHPLAN_RS14620 (WP_068019164.1, 348 aa), RHPLAN_RS17830 (WP_068020393.1, 330 aa), RHPLAN_RS32260 (WP_068027329.1, 528 aa), RHPLAN_RS32380 (WP_068027399.1, 301 aa), RHPLAN_RS32875 (WP_068027651.1, 310 aa), RHPLAN_RS33375 (WP_068027896.1, 361 aa), RHPLAN_RS35740 (WP_068029068.1, 325 aa), RHPLAN_RS36025 (WP_068029215.1, 315 aa)
- SerC, Phosphoserine aminotransferase (COG1932; EC 2.6.1.52): RHPLAN_RS32270 (WP_068027335.1, 390 aa)
- SerB, Phosphoserine phosphatase (COG0560; EC 3.1.3.3): RHPLAN_RS30915 (WP_068026629.1, 300 aa)
- GlyA, Glycine/serine hydroxymethyltransferase (COG0112; EC 2.1.2.1): RHPLAN_RS20245 (WP_068021266.1, 433 aa)
